# External stimuli response > pathogen > defense mechanisms > systemic acquired resistance (SAR) > pipecolic acid metabolism > pipecolate N-hydroxylase (FMO1)

Organism: Actinidia chinensis
Source: MapMan bin assignment (PLAZA 5.0)

Genes assigned to this bin (2):
- Actinidia29947
- Actinidia39625

Identifier: 26.9.3.1.5.3
Parent bin: External stimuli response > pathogen > defense mechanisms > systemic acquired resistance (SAR) > pipecolic acid metabolism
